One subsystem of Path2Models BMID000000141357, a genome-scale metabolic model of Methylovorus sp. (strain MP688): 7 reactions and 10 genes.
The model assigns no subsystems; reactions are grouped by the KEGG pathway of their KEGG reaction, so a group may be only a fragment of its pathway. Arrows are two-way because the pipeline did not curate directions.

1. Acetyl-CoA:carbon-dioxide ligase (ADP-forming), EC 6.4.1.2
   H(+) + malonyl-CoA(5-) + ADP + phosphate ⇌ acetyl-CoA(4-) + ATP + bicarbonate  (intracellular)
   Genes: MPQ_0023 or MPQ_0024 or MPQ_1609 or MPQ_1749

2. (2S,3R)-3-Hydroxybutane-1,2,3-tricarboxylate hydro-lyase, EC 4.2.1.99
   (2S,3R)-3-hydroxybutane-1,2,3-tricarboxylate ⇌ (Z)-but-2-ene-1,2,3-tricarboxylate + H2O  (intracellular)
   Genes: MPQ_1038 or MetaCyc_GHJT_1038_MONOMER

3. Propionyladenylate:CoA propionyltransferase, EC 6.2.1.1, 6.2.1.17
   H(+) + AMP + propionyl-CoA(4-) ⇌ CoA + propanoyl-AMP(1-)  (intracellular)
   Genes: MPQ_1644

4. ATP:propanoate adenylyltransferase, EC 2.8.3.1, 6.2.1.1, 6.2.1.17
   H(+) + ATP + propionate ⇌ diphosphate(3-) + propanoyl-AMP(1-)  (intracellular)
   Genes: MPQ_1644

5. Propane-1,3-diol:NAD+ 1-oxidoreductase, EC 1.1.1.1, 1.1.1.202
   H(+) + NADH(2-) + propanal ⇌ propan-1-ol + NAD(+)  (intracellular)
   Genes: MetaCyc_GHJT_774_MONOMER

6. Succinate:CoA ligase (ADP-forming), EC 6.2.1.4, 6.2.1.5
   ADP + phosphate + succinyl-CoA(5-) ⇌ CoA + succinate(2-) + ATP  (intracellular)
   Genes: MPQ_0944 or MPQ_0945

7. Succinate:CoA ligase (GDP-forming), EC 6.2.1.4
   H(+) + CoA + succinate(2-) + GTP ⇌ GDP(2-) + phosphate + succinyl-CoA(5-)  (intracellular)
   Genes: MPQ_0944 or MPQ_0945

Genes: MPQ_0944, MPQ_0945, MPQ_0023, MPQ_0024, MPQ_1609, MPQ_1749, MPQ_1038, MetaCyc_GHJT_1038_MONOMER, MPQ_1644, MetaCyc_GHJT_774_MONOMER

Subsystem: Propanoate metabolism